Pathway: Glycine, serine and threonine metabolism - Microbacterium oleivorans
KEGG pathway moo00260
Organism: Microbacterium oleivorans (Prokaryotes > Bacteria > Actinomycetota > Microbacterium)
The steps and any description are KEGG's general ones. This genome's genes are matched to them by orthology.
Class: Metabolism > Amino acid metabolism

Serine is derived from 3-phospho-D-glycerate, an intermediate of glycolysis, and glycine is derived from serine. Threonine is an essential amino acid, which animals cannot synthesize. In bacteria and plants, threonine is derived from aspartate.

Threonine biosynthesis, aspartate => homoserine => threonine (module M00018, complete in this genome):
Step 1: L-Aspartate => 4-Phospho-L-aspartate. ATP + L-Aspartate <=> ADP + 4-Phospho-L-aspartate (R00480, EC 2.7.2.4). Catalysed by aspartate kinase: ask (BWL13_00766).
Step 2: 4-Phospho-L-aspartate => L-Aspartate 4-semialdehyde. L-Aspartate 4-semialdehyde + Orthophosphate + NADP+ <=> 4-Phospho-L-aspartate + NADPH + H+ (R02291, EC 1.2.1.11). Catalysed by aspartate-semialdehyde dehydrogenase: asd (BWL13_00769).
Step 3: L-Aspartate 4-semialdehyde <=> L-Homoserine. L-Homoserine + NAD+ <=> L-Aspartate 4-semialdehyde + NADH + H+ (R01773, EC 1.1.1.3). Catalysed by homoserine dehydrogenase: hom (BWL13_02101). Alternatively: L-Homoserine + NADP+ <=> L-Aspartate 4-semialdehyde + NADPH + H+ (R01775, EC 1.1.1.3). Catalysed by homoserine dehydrogenase: hom.
Step 4: L-Homoserine => O-Phospho-L-homoserine. ATP + L-Homoserine <=> ADP + O-Phospho-L-homoserine (R01771, EC 2.7.1.39). Catalysed by homoserine kinase: thrB (BWL13_02099).
Step 5: O-Phospho-L-homoserine => L-Threonine. O-Phospho-L-homoserine + H2O <=> L-Threonine + Orthophosphate (R01466, EC 4.2.3.1). Catalysed by threonine synthase: thrC (BWL13_02100).

Serine biosynthesis, glycerate-3P => serine (module M00020, complete in this genome):
Step 1: 3-Phospho-D-glycerate <=> 3-Phosphonooxypyruvate. 3-Phospho-D-glycerate + NAD+ <=> 3-Phosphonooxypyruvate + NADH + H+ (R01513, EC 1.1.1.95). Catalysed by D-3-phosphoglycerate dehydrogenase / 2-oxoglutarate reductase: serA (BWL13_01581).
Step 2: 3-Phosphonooxypyruvate <=> O-Phospho-L-serine. O-Phospho-L-serine + 2-Oxoglutarate <=> 3-Phosphonooxypyruvate + L-Glutamate (R04173, EC 2.6.1.52). Catalysed by phosphoserine aminotransferase: serC (BWL13_02031).
Step 3: O-Phospho-L-serine => L-Serine. O-Phospho-L-serine + H2O <=> L-Serine + Orthophosphate (R00582, EC 3.1.3.3). Catalysed by phosphoserine phosphatase: serB (BWL13_01125).

Glycine cleavage system (module M00621, complete in this genome):
Step 1: Glycine + Lipoylprotein <=> [Protein]-S8-aminomethyldihydrolipoyllysine + CO2 (R03425, EC 1.4.4.2). Catalysed by glycine cleavage system P protein (glycine dehydrogenase): gcvP (BWL13_01732).
Step 2: [Protein]-S8-aminomethyldihydrolipoyllysine + Tetrahydrofolate <=> Dihydrolipoylprotein + 5,10-Methylenetetrahydrofolate + Ammonia (R04125, EC 2.1.2.10). Catalysed by glycine cleavage system T protein (aminomethyltransferase): gcvT_2 (BWL13_01734).
Step 3: Dihydrolipoylprotein => Lipoylprotein. Dihydrolipoylprotein + NAD+ <=> Lipoylprotein + NADH + H+ (R03815, EC 1.8.1.4). Catalysed by dihydrolipoyl dehydrogenase: lpdC (BWL13_01020), pdhD (BWL13_01322).
Step 4: From the substrate of step 2: Glycine + Tetrahydrofolate => Ammonia + 5,10-Methylenetetrahydrofolate. Glycine + Tetrahydrofolate + NAD+ <=> 5,10-Methylenetetrahydrofolate + Ammonia + CO2 + NADH + H+ (R01221, EC 1.4.1.27). Catalysed by glycine cleavage system P protein (glycine dehydrogenase): gcvP; dihydrolipoyl dehydrogenase: lpdC, pdhD; glycine cleavage system T protein (aminomethyltransferase): gcvT_2; glycine cleavage system H protein: gcvH (BWL13_01733).

Further reactions:
  Glycine <=> L-Serine. 5,10-Methylenetetrahydrofolate + Glycine + H2O <=> Tetrahydrofolate + L-Serine (R00945, EC 2.1.2.1). Catalysed by glycine hydroxymethyltransferase: glyA1 (BWL13_02313).
  L-Serine => Pyruvate. L-Serine <=> Pyruvate + Ammonia (R00220, EC 4.3.1.17, 4.3.1.19). Catalysed by L-serine dehydratase: sdaA (BWL13_01735); threonine dehydratase: tdcB (BWL13_01775).
  L-Serine + L-Homocysteine => L-Cystathionine. L-Serine + L-Homocysteine <=> L-Cystathionine + H2O (R01290, EC 4.2.1.22). Catalysed by cystathionine beta-synthase: cbs (BWL13_00473).
  L-Threonine <=> Glycine. L-Threonine <=> Glycine + Acetaldehyde (R00751, EC 4.1.2.48). Catalysed by threonine aldolase: ltaE (BWL13_00389).
  Glycine <=> L-Allothreonine. L-Allothreonine <=> Glycine + Acetaldehyde (R06171, EC 4.1.2.48). Catalysed by threonine aldolase: ltaE.
  L-Threonine => 2-Oxobutanoate. L-Threonine <=> 2-Oxobutanoate + Ammonia (R00996, EC 4.3.1.19). Catalysed by threonine dehydratase: tdcB.
  L-Serine => L-Cysteine. L-Serine + Hydrogen sulfide <=> L-Cysteine + H2O (R00891, EC 4.2.1.22). Catalysed by cystathionine beta-synthase: cbs.
  L-Serine => L-Tryptophan. L-Serine + Indoleglycerol phosphate <=> L-Tryptophan + D-Glyceraldehyde 3-phosphate + H2O (R02722, EC 4.2.1.20). Catalysed by tryptophan synthase alpha chain: trpA (BWL13_01428); tryptophan synthase beta chain: trpB (BWL13_01427).
  D-Glycerate => 2-Phospho-D-glycerate. D-Glycerate + ATP <=> 2-Phospho-D-glycerate + ADP (R08572, EC 2.7.1.165). Catalysed by glycerate 2-kinase: garK (BWL13_02619).
  2-Phospho-D-glycerate <=> 3-Phospho-D-glycerate (R01518, EC 5.4.2.11). Catalysed by 2,3-bisphosphoglycerate-dependent phosphoglycerate mutase: gpmA (BWL13_00868).

Compounds on the reference map, across all species:
CO2; Ammonia; Pyruvate; Glycine; Glyoxylate; L-Aspartate; L-Serine; L-Tryptophan; L-Cysteine; Tetrahydrofolate; 2-Oxobutanoate; Choline; 5,10-Methylenetetrahydrofolate; Hydroxypyruvate; L-Threonine; 3-Phospho-D-glycerate; Sarcosine; D-Glycerate; L-Homoserine; Creatine; 5-Aminolevulinate; L-Aspartate 4-semialdehyde; Methylglyoxal; Betaine aldehyde; Guanidinoacetate; 2-Phospho-D-glycerate; Betaine; D-Serine; 1,3-Diaminopropane; O-Phospho-L-serine; N,N-Dimethylglycine; O-Phospho-L-homoserine; [Protein]-S8-aminomethyldihydrolipoyllysine; Aminoacetone; Lipoylprotein; L-Cystathionine; Phosphatidylserine; Dihydrolipoylprotein; 4-Phospho-L-aspartate; (R)-1-Aminopropan-2-ol; 3-Phosphonooxypyruvate; L-2,4-Diaminobutanoate; L-2-Amino-3-oxobutanoic acid; L-Allothreonine; Ectoine; N(gamma)-Acetyldiaminobutyrate; 5-Hydroxyectoine; N(alpha)-Acetyl-L-2,4-diaminobutyrate

Modules complete in this genome:
  Serine biosynthesis, glycerate-3P => serine (M00020)
  Threonine biosynthesis, aspartate => homoserine => threonine (M00018)
  Glycine cleavage system (M00621)

Related pathways:
  Glycolysis / Gluconeogenesis; Citrate cycle (TCA cycle); Purine metabolism; Alanine, aspartate and glutamate metabolism; Cysteine and methionine metabolism; Valine, leucine and isoleucine biosynthesis; Lysine biosynthesis; Arginine and proline metabolism; Cyanoamino acid metabolism; D-Amino acid metabolism; Glycerophospholipid metabolism; Sphingolipid metabolism; Pyruvate metabolism; Glyoxylate and dicarboxylate metabolism; Propanoate metabolism; Methane metabolism; Porphyrin metabolism; Sulfur metabolism
